Organism: Luteimonas wenzhouensis. Proteins placed by automatic annotation (unreviewed entries).

Sub-pathway: L-glutamate from L-proline
Step 2 of 2: L-glutamate gamma-semialdehyde dehydrogenase (EC 1.2.1.88); proline dehydrogenase (EC 1.5.5.2). Genes: putA (FQY79_11095, A0A5C5TW17)
  L-glutamate 5-semialdehyde + NAD(+) + H2O = L-glutamate + NADH + 2 H(+) [RHEA:30235]
  L-proline + a quinone = (S)-1-pyrroline-5-carboxylate + a quinol + H(+) [RHEA:23784]

Pathway: L-proline degradation into L-glutamate (amino-acid degradation) in Luteimonas wenzhouensis.
